Agmatine biosynthesis in Musa acuminata subsp. malaccensis

Class: Amine and polyamine biosynthesis. Proteins placed by automatic annotation (unreviewed entries).

Sub-pathway: agmatine from L-arginine
Step 1 of 1: arginine decarboxylase (EC 4.1.1.19). Genes: Ma01_g03420 (A0A804HPU8), Ma02_g05150 (A0A804HZG2), Ma04_g23540 (A0A804IT23), Ma09_g21350 (A0A804KM27), Ma10_g08570 (A0A804KU27)
  L-arginine + H(+) = agmatine + CO2 [RHEA:17641]
